Oxidative phosphorylation in Actinopolyspora biskrensis

Class: Energy metabolism. Proteins placed by automatic annotation (unreviewed entries).

Member: cytochrome-c oxidase (EC 7.1.1.9). Genes: FHR84_002086 (A0A852YVU9), FHR84_003311 (A0A852Z1T1)
  4 Fe(II)-[cytochrome c] + O2 + 8 H(+)(in) = 4 Fe(III)-[cytochrome c] + 2 H2O + 4 H(+)(out) [RHEA:11436]
